Organism: Dokdonella fugitiva. Proteins placed by automatic annotation (unreviewed entries).

Sub-pathway: prephenate from chorismate
Step 1 of 1: chorismate mutase (EC 5.4.99.5); prephenate dehydratase (EC 4.2.1.51). Genes: EV148_10463 (A0A4R2I9F3), FHW12_000476 (A0A839ER99)
  chorismate = prephenate [RHEA:13897]
  prephenate + H(+) = 3-phenylpyruvate + CO2 + H2O [RHEA:21648]

Pathway: prephenate biosynthesis (metabolic intermediate biosynthesis) in Dokdonella fugitiva.
